Gemmobacter-aquarius (paromita98/RECONSTRUCTION-OF-GENOME-SCALE-METABOLIC-MODEL): adenosylcobalamin biosynthesis from adenosylcobinamide-GDP II
Organism: Paragemmobacter aquarius
4 reactions.

1. alpha-ribazole 5-phosphate phosphatase (rxn03150_c0), EC 3.1.3.73
   H2O + alpha-Ribazole 5'-phosphate → Phosphate + alpha-Ribazole  (cytosol)

2. Adenosylcobalamin 5'-phosphate synthase (rxn03538_c0), EC 2.7.8.26
   alpha-Ribazole + Adenosylcobinamide-GDP ⇌ H+ + GMP + Calomide  (cytosol)

3. adenosylcobinamide-GDP ribazoletransferase (rxn46006_c0), EC 2.7.8.26
   Adenosylcobinamide-GDP + N1-(5-Phospho-alpha-D-ribosyl)-5-hydroxybenzimidazole → H+ + GMP + Coalpha-[alpha-(5-hydroxybenzimidazolyl)]-Cobeta-adenosylcobamide 5'-phosphate  (cytosol)

4. adenosylcobalamin/?-ribazole phosphatase (rxn48494_c0), EC 3.1.3.73
   H2O + Coalpha-[alpha-(5-hydroxybenzimidazolyl)]-Cobeta-adenosylcobamide 5'-phosphate → Phosphate + Coalpha-[alpha-(5-hydroxybenzimidazolyl)]-Cobeta-adenosylcobamide  (cytosol)